Aeromonas_bestiarum_S9_bc9_testmultiplegenomes (TheMEMOLab/SalmonMicrobialGenomeAtlas_SMGA): Ubiquinone and other terpenoid-quinone biosynthesis
Organism: Aeromonas bestiarum
22 reactions and 20 genes.

reaction | equation | compartment | EC | gene rule | PMID
2OMMBOX: oxidoreductase | 2-Octaprenyl-3-methyl-6-methoxy-1,4-benzoquinone + NADPH + O2 → H2O + NADP+ + 2-Octaprenyl-3-methyl-5-hydroxy-6-methoxy-1,4-benzoquinone | cytosol | - | Aeromonas_bestiarum_S9_bc9__testmultiplegenomes.RAST.CDS.241 | -
DMQMT2: 3-demethylubiquinone-9 3-o-methyltransferase | S-Adenosyl-L-methionine + 2-Octaprenyl-3-methyl-5-hydroxy-6-methoxy-1,4-benzoquinone ⇌ S-Adenosyl-L-homocysteine + Ubiquinone-8 | cytosol | - | Aeromonas_bestiarum_S9_bc9__testmultiplegenomes.RAST.CDS.1283 or Aeromonas_bestiarum_S9_bc9__testmultiplegenomes.RAST.CDS.1283 | -
CHRPL: Chorismate pyruvate lyase | chorismate → 4-hydroxybenzoate + Pyruvate | cytosol | 4.1.3.40 | Aeromonas_bestiarum_S9_bc9__testmultiplegenomes.RAST.CDS.4532 or Aeromonas_bestiarum_S9_bc9__testmultiplegenomes.RAST.CDS.3521 | -
HBZOPT: Hydroxybenzoate octaprenyltransferase | 4-hydroxybenzoate + all-trans-Octaprenyl diphosphate → 3-Octaprenyl-4-hydroxybenzoate + Diphosphate | cytosol | 2.5.1.39 | Aeromonas_bestiarum_S9_bc9__testmultiplegenomes.RAST.CDS.4531 or Aeromonas_bestiarum_S9_bc9__testmultiplegenomes.RAST.CDS.4529 or Aeromonas_bestiarum_S9_bc9__testmultiplegenomes.RAST.CDS.4530 or Aeromonas_bestiarum_S9_bc9__testmultiplegenomes.RAST.CDS.3520 | -
OPHBDC: Octaprenyl-hydroxybenzoate decarboxylase | 3-Octaprenyl-4-hydroxybenzoate + H+ → 2-Octaprenylphenol + CO2 | cytosol | 4.1.1.98 | Aeromonas_bestiarum_S9_bc9__testmultiplegenomes.RAST.CDS.3691 | -
NOPHMO: R04987 | 2-Octaprenylphenol + H+ + NADPH + O2 → 2-Octaprenyl-6-hydroxyphenol + H2O + NADP+ | cytosol | - | Aeromonas_bestiarum_S9_bc9__testmultiplegenomes.RAST.CDS.1794 | -
OHPHM: 2-octaprenyl-6-hydroxyphenol methylase | 2-Octaprenyl-6-hydroxyphenol + S-Adenosyl-L-methionine → 2-Octaprenyl-6-methoxyphenol + S-Adenosyl-L-homocysteine + H+ | cytosol | 2.1.1.222 | Aeromonas_bestiarum_S9_bc9__testmultiplegenomes.RAST.CDS.1283 or Aeromonas_bestiarum_S9_bc9__testmultiplegenomes.RAST.CDS.1283 | -
OMPHHX3: 2-octaprenyl-6-methoxyphenol hydroxylase (anaerobic) | 2-Octaprenyl-6-methoxyphenol + 2 ATP + 3 H2O + NAD+ → 2-Octaprenyl-6-methoxy-1,4-benzoquinol + 2 ADP + 3 H+ + NADH + 2 phosphate | cytosol | - | - | -
OMBZLM: 2-Octaprenyl-6-methoxy-benzoquinol methylase | 2-Octaprenyl-6-methoxy-1,4-benzoquinol + S-Adenosyl-L-methionine → 2-Octaprenyl-3-methyl-6-methoxy- 1,4-benzoquinol + S-Adenosyl-L-homocysteine + H+ | cytosol | 2.1.1.201 | Aeromonas_bestiarum_S9_bc9__testmultiplegenomes.RAST.CDS.3672 | -
OMMBLHX3: 2-Octaprenyl-3-methyl-6-methoxy-1,4-benzoquinol hydroxylase (anaerobic) | 2-Octaprenyl-3-methyl-6-methoxy- 1,4-benzoquinol + 2 ATP + 3 H2O + NAD+ → 2-Octaprenyl-3-methyl-5-hydroxy-6-methoxy-1,4-benzoquinol + 2 ADP + 3 H+ + NADH + 2 phosphate | cytosol | - | - | -
DMQMT: 3-Dimethylubiquinonol 3-methyltransferase | 2-Octaprenyl-3-methyl-5-hydroxy-6-methoxy-1,4-benzoquinol + S-Adenosyl-L-methionine → S-Adenosyl-L-homocysteine + H+ + Ubiquinol-8 | cytosol | 2.1.1.64 | Aeromonas_bestiarum_S9_bc9__testmultiplegenomes.RAST.CDS.1283 | -
R04989: rxn03396 | 2-Octaprenyl-6-methoxyphenol + NADPH + O2 → 2-Octaprenyl-6-methoxy-1,4-benzoquinone + H2O + H+ + NADP+ | cytosol | - | Aeromonas_bestiarum_S9_bc9__testmultiplegenomes.RAST.CDS.1795 | -
OPHHX3: 2-Octaprenylphenol hydroxylase (anaerobic) | 2-Octaprenylphenol + 2 ATP + 3 H2O + NAD+ → 2-Octaprenyl-6-hydroxyphenol + 2 ADP + 3 H+ + NADH + 2 phosphate | cytosol | - | - | -
ICHORS: isochorismate synthase | chorismate ⇌ Isochorismate | cytosol | 5.4.4.2 | Aeromonas_bestiarum_S9_bc9__testmultiplegenomes.RAST.CDS.1628 or (Aeromonas_bestiarum_S9_bc9__testmultiplegenomes.RAST.CDS.3167 or Aeromonas_bestiarum_S9_bc9__testmultiplegenomes.RAST.CDS.1628) or Aeromonas_bestiarum_S9_bc9__testmultiplegenomes.RAST.CDS.3167 | -
SEPHCHS: 2-succinyl-5-enolpyruvyl-6-hydroxy-3-cyclohexene-1-carboxylic-acid synthase | 2-Oxoglutarate + H+ + Isochorismate → 2-Succinyl-5-enolpyruvyl-6-hydroxy-3-cyclohexene-1-carboxylate + CO2 | cytosol | - | Aeromonas_bestiarum_S9_bc9__testmultiplegenomes.RAST.CDS.3168 | -
SHCHCS3: 2-succinyl-6-hydroxy-2,4-cyclohexadiene-1-carboxylate synthase | 2-Succinyl-5-enolpyruvyl-6-hydroxy-3-cyclohexene-1-carboxylate → 2-Succinyl-6-hydroxy-2,4-cyclohexadiene-1-carboxylate + Pyruvate | cytosol | 4.2.99.20 | Aeromonas_bestiarum_S9_bc9__testmultiplegenomes.RAST.CDS.3169 | -
SUCBZS: O-succinylbenzoate-CoA synthase | 2-Succinyl-6-hydroxy-2,4-cyclohexadiene-1-carboxylate → H2O + o-Succinylbenzoate | cytosol | 4.2.1.113 | Aeromonas_bestiarum_S9_bc9__testmultiplegenomes.RAST.CDS.3171 | -
SUCBZL: o-succinylbenzoate-CoA ligase | ATP + CoA + o-Succinylbenzoate → AMP + Diphosphate + O-Succinylbenzoyl-CoA | cytosol | 6.2.1.26 | Aeromonas_bestiarum_S9_bc9__testmultiplegenomes.RAST.CDS.3172 | -
DHNAS: 1,4-dihydroxy-2-naphthoyl-CoA synthase | H+ + O-Succinylbenzoyl-CoA → 1,4-Dihydroxy-2-naphthoyl-CoA + H2O | cytosol | - | Aeromonas_bestiarum_S9_bc9__testmultiplegenomes.RAST.CDS.3170 | -
NPHS: naphthoate synthase | O-Succinylbenzoyl-CoA → CoA + 1,4-Dihydroxy-2-naphthoate | cytosol | 4.1.3.36 | Aeromonas_bestiarum_S9_bc9__testmultiplegenomes.RAST.CDS.3170 | -
DHNAOT4: 1,4-dihydroxy-2-naphthoate octaprenyltransferase | 1,4-Dihydroxy-2-naphthoate + H+ + all-trans-Octaprenyl diphosphate → 2-Demethylmenaquinol 8 + CO2 + Diphosphate | cytosol | 2.5.1.74 | Aeromonas_bestiarum_S9_bc9__testmultiplegenomes.RAST.CDS.3165 | -
AMMQLT8: S-adenosylmethione:2-demthylmenaquinole methyltransferase (menaquinone 8) | 2-Demethylmenaquinol 8 + S-Adenosyl-L-methionine → S-Adenosyl-L-homocysteine + H+ + Menaquinol 8 | cytosol | 2.1.1.163 | Aeromonas_bestiarum_S9_bc9__testmultiplegenomes.RAST.CDS.3672 | -